Organism: Rugamonas aquatica. Proteins placed by automatic annotation (unreviewed entries).

Sub-pathway: heme O from protoheme
Step 1 of 1: heme o synthase (EC 2.5.1.141). Genes: ctaB (GEV02_04320, A0A6A7MX84)
  heme b + (2E,6E)-farnesyl diphosphate + H2O = Fe(II)-heme o + diphosphate [RHEA:28070]

Pathway: heme O biosynthesis (porphyrin-containing compound metabolism) in Rugamonas aquatica.
